Organism: Nitratireductor OM-1, genome GCF_003296175.1 (Alphaproteobacteria); 7 of 16 orthologous groups of one pathway present.

- RpoA, DNA-directed RNA polymerase, alpha subunit/40 kD subunit (COG0202): DEJ54_RS14940 (WP_113155272.1, 336 aa)
- RpoB, DNA-directed RNA polymerase, beta subunit/140 kD subunit (COG0085): DEJ54_RS15110 (WP_113155296.1, 1379 aa)
- RpoC, DNA-directed RNA polymerase, beta' subunit/160 kD subunit (COG0086): DEJ54_RS15105 (WP_113156315.1, 1399 aa)
- RpoD, DNA-directed RNA polymerase, sigma subunit (sigma70/sigma32) (COG0568): DEJ54_RS03190 (WP_113156050.1, 285 aa), DEJ54_RS03730 (WP_113153384.1, 307 aa), DEJ54_RS17785 (WP_113155733.1, 664 aa)
- RpoE, DNA-directed RNA polymerase specialized sigma subunit, sigma24 family (COG1595): DEJ54_RS01430 (WP_162742202.1, 223 aa), DEJ54_RS03640 (WP_113153367.1, 183 aa), DEJ54_RS03650 (WP_113153369.1, 264 aa), DEJ54_RS09235 (WP_113154302.1, 179 aa), DEJ54_RS11430 (WP_113154674.1, 171 aa), DEJ54_RS14605 (WP_113156301.1, 189 aa), DEJ54_RS17660 (WP_113155713.1, 190 aa), DEJ54_RS19815 (WP_113157098.1, 293 aa), DEJ54_RS22090 (WP_113156905.1, 163 aa), DEJ54_RS22195 (WP_113156924.1, 168 aa)
- RpoN, DNA-directed RNA polymerase specialized sigma subunit, sigma54 homolog (COG1508): DEJ54_RS07005 (WP_113153934.1, 497 aa)
- RpoZ, DNA-directed RNA polymerase, subunit K/omega (COG1758): DEJ54_RS11370 (WP_113154662.1, 132 aa)
Not found in this genome: RpoE (COG3343), RpoEps (COG5503), RpoF (COG1460), FliA (COG1191), RPB5 (COG2012), RPB7 (COG1095), RPB9 (COG1594), RPB11 (COG1761), RPC10 (COG1996)

Pathway or system: RNA polymerase.
